Oxidoreductases: acting on a peroxide as acceptor (EC 1.11) in the metabolic network rhea_CLOAB of Clostridium acetobutylicum (strain ATCC 824 / DSM 792 / JCM 1419 / IAM 19013 / LMG 5710 / NBRC 13948 / NRRL B-527 / VKM B-1787 / 2291 / W)

- NADH peroxidase: NADH + H(+) + H2O2 <=> NAD(+) + 2 H2O [generic compartment 1]. Genes: CA_C3598 or CA_C3597 or CA_C2575 or CA_C3018. EC 1.11.1.1
- thioredoxin-dependent peroxiredoxin: [thioredoxin]-dithiol + a hydroperoxide <=> [thioredoxin]-disulfide + an alcohol + H2O [generic compartment 1]. Genes: CA_C3306. EC 1.11.1.24
- catalase: 2 H2O2 <=> O2 + 2 H2O [generic compartment 1]. Genes: CA_C2800. EC 1.11.1.6
